Steroid degradation - Shewanella chilikensis
KEGG pathway schk00984
Organism: Shewanella chilikensis (Prokaryotes > Bacteria > other Gammaproteobacteria > Shewanella)
The steps and any description are KEGG's general ones. This genome's genes are matched to them by orthology.
Class: Metabolism > Xenobiotics biodegradation and metabolism

Reactions:
- 3-[(3aS,4S,5R,7aS)-5-Hydroxy-7a-methyl-1-oxooctahydro-1H-inden-4-yl]-3-oxopropanoyl-CoA => Acetyl-CoA + (3aS,4S,5R,7aS)-5-Hydroxy-7a-methyl-1-oxooctahydro-1H-indene-4-carboxyl-CoA. 3-[(3aS,4S,5R,7aS)-5-Hydroxy-7a-methyl-1-oxooctahydro-1H-inden-4-yl]-3-oxopropanoyl-CoA + CoA <=> (3aS,4S,5R,7aS)-5-Hydroxy-7a-methyl-1-oxooctahydro-1H-indene-4-carboxyl-CoA + Acetyl-CoA (R13479, EC 2.3.1.16). Catalysed by acetyl-CoA acyltransferase: fadA (GII14_00065), fadI (GII14_13455).
- 9-Carboxy-6-methyl-3,7-dioxononanoyl-CoA => Acetyl-CoA + 7-Carboxy-4-methyl-5-oxoheptanoyl-CoA. 9-Carboxy-6-methyl-3,7-dioxononanoyl-CoA + CoA <=> 7-Carboxy-4-methyl-5-oxoheptanoyl-CoA + Acetyl-CoA (R13483, EC 2.3.1.16). Catalysed by acetyl-CoA acyltransferase: fadA, fadI.
- 3,24-Dioxocholest-4-en-26-oyl-CoA => Propanoyl-CoA + 3-Oxochol-4-en-24-oyl-CoA. 3,24-Dioxocholest-4-en-26-oyl-CoA + CoA <=> 3-Oxochol-4-en-24-oyl-CoA + Propanoyl-CoA (R13467, EC 2.3.1.16). Catalysed by acetyl-CoA acyltransferase: fadA, fadI.
- 3,22-Dioxochol-4-en-24-oyl-CoA => Acetyl-CoA + 3-Oxopregnene-20-carboxyl-CoA. 3,22-Dioxochol-4-en-24-oyl-CoA + CoA <=> 3-Oxopregnene-20-carboxyl-CoA + Acetyl-CoA (R13471, EC 2.3.1.16). Catalysed by acetyl-CoA acyltransferase: fadA, fadI.
